EMBL GEMs Blautia schinkii DSM 10518, a genome-scale metabolic model of Blautia schinkii DSM 10518: subsystems with one or two reactions
The model file names no subsystems; reactions are grouped by the subsystem or pathway that their identifiers have in BiGG, VMH, KEGG or MetaCyc, so a group may be only a fragment of its pathway.

- 2-Oxoglutarate + H+ + Isochorismate -> 2-Succinyl-6-hydroxy-2,4-cyclohexadiene-1-carboxylate + CO2 + Pyruvate in the cytosol. 2 succinyl 6 hydroxy 2 4 cyclohexadiene 1 carboxylate synthase (EC 2.2.1.9, 2.5.1.64, 4.1.1.71), encoded by WP_044940978.1.
Subsystem: Ubiquinone and other terpenoid-quinone biosynthesis

- CoA + 3-Oxoadipyl-CoA -> Acetyl-CoA + Succinyl-CoA in the cytosol. 3-oxoadipyl-CoA thiolase (EC 2.3.1.174), encoded by WP_044939898.1.
Subsystem: Benzoate degradation

- 5-Carboxymethyl-2-hydroxymuconate -> 5-Carboxy-2-oxohept-3-enedioate in the cytosol. 5 carboxymethyl 2 hydroxymuconate delta isomerase (EC 5.3.3.10), no gene assigned.
Subsystem: Tyrosine metabolism

- Acetyl-CoA + Decanoyl CoA <-> 3-Oxododecanoyl-CoA + CoA in the cytosol. Acetyl CoA C acyltransferase  decanoyl CoA (EC 2.3.1.16), no gene assigned.
- NAD+ + Decanoyl CoA <-> Trans-Dec-2-enoyl-CoA + H+ + NADH in the cytosol. Acyl CoA dehydrogenase  decanoyl CoA (EC 1.1.1, 1.3.99.3), no gene assigned.
Subsystem: Lipids

- (S)-2-Acetolactate + H+ -> CO2 + R Acetoin in the cytosol. Acetolactate decarboxylase (EC 4.1.1.5), no gene assigned.
Subsystem: Carbohydrate Metabolism

- Acyl carrier protein + H2O -> Apoprotein + H+ + Pantetheine 4'-phosphate in the cytosol. [acyl-carrier-protein] phosphodiesterase (EC 3.1.4.14), encoded by WP_044947188.1.
Subsystem: Vitamins & Cofactor Biosynthesis

- ATP + CoA + Propionate (n-C3:0) -> AMP + Propanoyl-CoA + Diphosphate in the cytosol. Acetyl-CoA synthase (propionate) (EC 6.2.1.17), no gene assigned.
- ATP + Bicarbonate + Propanoyl-CoA -> ADP + H+ + (S)-Methylmalonyl-CoA + Phosphate in the cytosol. Propionyl-CoA carboxylase (EC 6.4.1.3), encoded by WP_044948114.1.
Subsystem: Propanoate metabolism

- DAMP + DATP <-> 2 DADP in the cytosol. Adenylate kinase (d form), encoded by WP_044941958.1.
Subsystem: Nucleotides

- 5-amino-1-(5-phospho-D-ribosyl)imidazole + 2 H+ -> 4-Amino-5-hydroxymethyl-2-methylpyrimidine + Glycolaldehyde + Phosphate in the cytosol. 4 amino 5 hydroxymethyl 2 methylpyrimidine synthetase, encoded by WP_044936842.1.
Subsystem: Thiamine metabolism

- 2-Oxoglutarate + D-Alanine <-> D-Glutamate + Pyruvate in the cytosol. D-alanine transaminase (EC 2.6.1.21), encoded by WP_044936925.1.
Subsystem: Stickland Reaction

- H+ + NADH + Propanal <-> NAD+ + 1-Propanol in the cytosol. Alcohol dehydrogenase Propanal (EC 1.1.1.202), no gene assigned.
- CoA + NAD+ + Propanal <-> H+ + NADH + Propanoyl-CoA in the cytosol. Methylmalonate-semialdehyde dehydrogenase (propanol) (EC 1.2.1.87), encoded by WP_044941637.1.
Subsystem: 1 2 Propanediol Catabolism

- H2O + NAD+ + Indole 3 acetaldehyde -> 2 H+ + NADH + Indole 3 acetate in the cytosol. Aldehyde dehydrogenase (indole-3-acetaldehyde, NAD) (EC 1.2.1.3), encoded by WP_044945659.1.
- 2-Oxoglutarate + L-Tryptophan <-> L-Glutamate + Indolepyruvate in the cytosol. Tryptophan transaminase (EC 2.6.1.27), encoded by WP_044937205.1 or WP_044942998.1 or WP_044946661.1 or WP_044947046.1.
Subsystem: Tryptophan metabolism

- Chorismate + Ammonium -> Anthranilate + H+ + H2O + Pyruvate in the cytosol. Anthranilate synthase 2 (EC 4.1.3.27), encoded by WP_044942571.1 and WP_044942574.1.
Subsystem: Phenylalanine, tyrosine and tryptophan biosynthesis

- L-Arginine + H2O -> Ornithine + Urea in the cytosol. Arginase (EC 3.5.3.1), encoded by WP_044943238.1 or WP_049974915.1.
Subsystem: Urea cycle/amino group metabolism

- Betaine aldehyde + H2O + NAD+ -> Glycine betaine + 2 H+ + NADH in the cytosol. Betaine-aldehyde dehydrogenase (EC 1.2.1.8), encoded by WP_044939636.1 or WP_044940190.1.
Subsystem: Glycine, serine and threonine metabolism

- Betaine aldehyde + H2O + NADP+ -> Glycine betaine + 2 H+ + NADPH in the cytosol. Betaine-aldehyde dehydrogenase (EC 1.2.1.8), encoded by WP_044939636.1 or WP_044940190.1.
- H2O + Choline sulfate -> Choline + H+ + Sulfate in the cytosol. CHOLINE-SULFATASE-RXN (EC 3.1.6.6), encoded by WP_044943777.1.
Subsystem: Alternate Carbon and Nitrogen source, Amines and Polyamines Metabolism

- NAD+ + R R 2 3 Butanediol <-> H+ + NADH + R Acetoin in the cytosol. R R  butanediol dehydrogenase (EC 1.1.1.4), encoded by WP_044943941.1 or WP_044944402.1.
- CO2 + H2O <-> H+ + Bicarbonate in the cytosol. HCO3 equilibration reaction (EC 4.2.1.1), spontaneous (no gene).
Subsystem: Butanoate metabolism

- Phosphate + Cellobiose <-> D-Glucose 1-phosphate + D-Glucose in the cytosol. Cellobiose phosphorylase (EC 2.4.1.20), encoded by WP_044940220.1.
Subsystem: Cellulose Metabolism

- Choline + NAD+ -> Betaine aldehyde + H+ + NADH in the cytosol. Choline dehydrogenase (EC 1.1.1.1), encoded by WP_044944764.1.
Subsystem: Other Amino Acid Metabolism

- Choline + FAD -> Betaine aldehyde + FADH2 in the cytosol. Choline dehydrogenase  FAD dependent (EC 1.1.99.1), encoded by WP_044939718.1.
Subsystem: Other function

- DCMP + H+ + H2O <-> DUMP + Ammonium in the cytosol. DCMP deaminase (EC 3.5.4.12), encoded by WP_044943854.1.
- ITP + Uridine -> H+ + IDP + UMP in the cytosol. Uridine kinase (ITP:Uridine) (EC 2.7.1.48), encoded by WP_044945200.1.
Subsystem: Pyrimidine metabolism

- ATP + Deoxyguanosine -> ADP + DGMP + H+ in the cytosol. Deoxyguanosine kinase (EC 2.7.1.113, 2.7.1.145, 2.7.1.74), no gene assigned.
- Guanosine + H2O -> Guanine + D-Ribose in the cytosol. Gnnuc (EC 3.2.2.8), encoded by WP_044944414.1.
Subsystem: Purine metabolism

- Dihydroneopterin -> Glycolaldehyde + 2 Amino 4 hydroxy 6 hydroxymethyl 7 8 dihydropteridine in the cytosol. Dihydroneopterin aldolase, encoded by WP_044948556.1.
- 4-Aminobenzoate + 2 Amino 4 hydroxy 6 hydroxymethyl 7 8 dihydropteridine -> Dihydropteroate + H2O in the cytosol. Dihydropteroate synthase, encoded by WP_044948266.1.
Subsystem: Folate biosynthesis

- CoA + 2 H2O + 1,2-Dihydroxy-1,2-dihydrophenylacetyl-CoA -> (3S)-3-Hydroxyadipyl-CoA + Acetyl-CoA + H+ + H2 in the cytosol. 1,2-Dihydroxy-1,2-dihydrophenylacetyl-CoA Hydratase/Isomerase/Ketothiolase complex, no gene assigned.
Subsystem: Phenylacetyl-CoA pathway

- Farnesyl diphosphate + 7 Isopentenyl diphosphate -> 7 Diphosphate + All trans Decaprenyl diphosphate in the cytosol. Decaprenyl synthase (EC 2.5.1.91), encoded by WP_044945215.1.
- Isopentenyl diphosphate + All trans Decaprenyl diphosphate -> Diphosphate + Undecaprenyl diphosphate in the cytosol. Undecaprenyl-diphosphate synthase, encoded by WP_044945215.1.
Subsystem: Polyprenyl Metabolism

- ATP + CoA + Tetradecanoate (n-C14:0) -> AMP + Diphosphate + Tetradecanoyl-CoA (n-C14:0CoA) in the cytosol. Fatty acid  CoA ligase  tetradecanoate, encoded by WP_044937772.1 or WP_044943864.1 or WP_044948306.1.
Subsystem: Fatty Acid Degradation

- D-Galactarate [extracellular space] + H+ [extracellular space] <-> D-Galactarate [cytosol] + H+ [cytosol]. D-galactarte transport via proton symport, reversible, no gene assigned.
- 4-Aminobutanoate [cytosol] + L-Glutamate [extracellular space] <-> L-Glutamate [cytosol] + 4-Aminobutanoate [extracellular space]. 4-aminobutyrate/glutamate antiport, no gene assigned.
Subsystem: Putative Transporters

- 3 H2O + Beta-1,3/1,4-glucan (Barley, n=4, Glc beta1->3,4 Glc) -> 4 D-Glucose in the cytosol. Glucan hydrolysis by beta-1,4- and beta-1,3 glucosidase, encoded by WP_044948567.1 or WP_049974748.1.
- 5 H2O + Beta-1,3/1,4-glucan (Barley, n=6, Glc beta1->3,4 Glc) -> 6 D-Glucose in the cytosol. Glucan hydrolysis by beta-1,4- and beta-1,3 glucosidase, encoded by WP_044948567.1 or WP_049974748.1.
Subsystem: Glucan Metabolism

- 2 Glyoxylate + H+ -> 2-Hydroxy-3-oxopropanoate + CO2 in the cytosol. Glyoxalate carboligase (EC 4.1.1.47), no gene assigned.
- ATP + (R)-Glycerate -> 3-Phospho-D-glycerate + ADP + H+ in the cytosol. Glycerate kinase (EC 2.7.1.31), encoded by WP_044938445.1 or WP_044944698.1.
Subsystem: Glyoxylate Metabolism

- 2 H+ + NADH + Hydroxylamine -> H2O + NAD+ + Ammonium in the cytosol. Hydroxylamine reductase (EC 1.7.99.1), encoded by WP_044946523.1.
Subsystem: Nitrite metabolism

- Myo-Inositol + NAD+ -> H+ + NADH + 2-Inosose in the cytosol. Inositol 2-dehydrogenase (EC 1.1.1.18), encoded by WP_044942088.1 or WP_044943928.1 or WP_084171942.1.
- ATP + Phosphate + Pyruvate -> AMP + H+ + Phosphoenolpyruvate + Diphosphate in the cytosol. Pyruvate,phosphate dikinase. (EC 2.7.9.1), encoded by WP_044944575.1.
Subsystem: Central Metabolism

- H2O + Laminaribiose -> 2 D-Glucose in the cytosol. Laminaribiase, encoded by WP_044948567.1 or WP_049974748.1.
Subsystem: Laminarine Metabolism

- H+ + NADPH + 0.5 O2 -> H2O + NADP+ in the cytosol. Mehler reaction (EC 1.6.3.2), encoded by WP_044940454.1.
Subsystem: Photosynthesis

- D-Glucose 6-phosphate -> 1D-myo-Inositol 1-phosphate in the cytosol. Myo Inositol 1 phosphate synthase (EC 5.5.1.4), no gene assigned.
Subsystem: Inositol phosphate metabolism

- NAD+ + D-Mannitol -> D-Fructose + H+ + NADH in the cytosol. Mannitol dehydrogenase (fructose) (EC 1.1.1.67), encoded by WP_044948412.1.
- NAD+ + D-Mannitol <-> H+ + D-Mannose + NADH in the cytosol. Mannitol dehydrogenase (EC 1.1.1.255), encoded by WP_044948412.1.
Subsystem: Mannitol Metabolism

- H+ + Nicotinate + 5-Phospho-alpha-D-ribose 1-diphosphate -> Nicotinate D-ribonucleotide + Diphosphate in the cytosol. NAPRTase (EC 2.4.2.11), encoded by WP_044937475.1.
Subsystem: Nicotinate and nicotinamide metabolism

- ATP + H2O -> ADP + H+ + Phosphate in the cytosol. Nucleoside-triphosphatase (ATP) (EC 3.6.4.9), encoded by WP_044937195.1 or WP_044948195.1 or WP_084171780.1.
- ATP + H2O -> ADP + H+ + Phosphate in the cytosol. ATP maintenance requirement (EC 3.6.1.15, 3.6.1.3, 3.6.1.5), spontaneous (no gene).
Subsystem: Biomass and maintenance functions

- 5 H+ + Nitrite + 2 Ferredoxin (reduced form 4:2) -> H2O + 2 Ferredoxin (oxidized form 4:2) + Hydroxylamine in the cytosol. Nitrite Reductase (hydroxylamine forming), encoded by WP_044939523.1 and WP_044939525.1 and WP_044939527.1.
Subsystem: Nitrate Reduction Pathway

- H+ + Oxalate -> CO2 + Formate in the cytosol. Oxalate decarboxylase (EC 4.1.1.2), encoded by WP_044940440.1.
Subsystem: Photorespiration/Glyoxylate Degredation

- H2 + O2 + Phenylacetyl-CoA -> 1,2-Dihydroxy-1,2-dihydrophenylacetyl-CoA in the cytosol. Phenylacetyl-CoA oxygenase/reductase, no gene assigned.
Subsystem: Phenylalanine metabolism

- ATP + Diphosphate -> ADP + Inorganic triphosphate in the cytosol. Polyphosphate kinase, encoded by WP_044943406.1 or WP_044947127.1.
- ATP + Phosphate -> ADP + Diphosphate in the cytosol. Polyphosphate kinase, encoded by WP_044947127.1.
Subsystem: Respiration

- ATP + 2-(Formamido)-N1-(5-phospho-D-ribosyl)acetamidine -> ADP + 5-amino-1-(5-phospho-D-ribosyl)imidazole + H+ + Phosphate in the cytosol. Phosphoribosylaminoimidazole synthetase (EC 6.3.3.1), encoded by WP_044945617.1.
- 2 H2O + O2 + Urate -> Allantoin + CO2 + Hydrogen peroxide in the cytosol. Uricase (EC 1.7.3.3), no gene assigned.
Subsystem: Nucleotides and nucleic acids

- O2 + Pyridoxine -> Hydrogen peroxide + Pyridoxal in the cytosol. Pyridoxine oxidase (EC 1.4.3.5), encoded by WP_044940899.1.
Subsystem: Vitamin B6 metabolism

- H2O + Raffinose -> D-Fructose + Melibiose in the cytosol. Raffinose hydrolyzing enzyme (EC 3.2.1.26), encoded by WP_044937454.1 or WP_044940012.1 or WP_044944293.1 or WP_044947301.1 or WP_049975056.1.
Subsystem: Raffinose Metabolism

- H2O + Raffinose -> D-Fructose + Melibiose in the periplasm. Raffinose hydrolase (EC 3.2.1.26), encoded by WP_044940012.1 or WP_044944293.1 or WP_049975056.1.
Subsystem: Alternate Carbon source

- H+ [extracellular space] + D-Sorbitol [extracellular space] -> H+ [cytosol] + D-Sorbitol [cytosol]. D sorbitol transport in via proton symport, encoded by WP_044946704.1.
Subsystem: Secondary transporters

- H+ + NADPH + Succinyl-CoA <-> CoA + NADP+ + Succinic semialdehyde in the cytosol. Succinyl-coA reductase (NADPH) (EC 1.2.1.76), encoded by WP_044939640.1.
Subsystem: Oxidoreduction of electron transfer metabolites

- ATP [cytosol] + H2O [cytosol] + Succinate [extracellular space] -> ADP [cytosol] + H+ [cytosol] + Phosphate [cytosol] + Succinate [cytosol]. Succinate transport via ABC system, encoded by WP_044940639.1.
Subsystem: SUCC transport

- DTDP-L-rhamnose + NADP+ <-> DTDP-4-dehydro-6-deoxy-L-mannose + H+ + NADPH in the cytosol. DTDP-4-dehydrorhamnose reductase (EC 1.1.1.133), encoded by WP_044947239.1.
Subsystem: Lipopolysaccharide biosynthesis

- H2O + UDP-N-acetyl-D-glucosamine -> N-Acetyl-D-mannosamine + H+ + UDP in the cytosol. UDP-N-acetyl-D-glucosamine 2-epimerase (Hydrolysis) (EC 5.1.3.7), encoded by WP_044942632.1.
Subsystem: Aminosugar metabolism

- H+ + NADH + O2 + Toluene -> H2O + NAD+ + Benzyl alcohol in the cytosol. Toluene monooxygenase  pWW0 (EC 1.14.13, 1.14.13.), no gene assigned.
Subsystem: Aromatic Compounds Degradation, Toluene Pathway